Organism: Mus musculus
Source: Rat Genome Database disease ontology annotations
Evidence codes: ISO sequence orthology

Genes annotated directly (1):
- Hmbs (hydroxymethylbilane synthase): ISO from ClinVar PMID:12406973

Disease: Acute Intermittent Porphyria, Nonerythroid Variant
Identifier: DOID:9002558
Parent terms: is a acute intermittent porphyria
